Glycine biosynthesis in Mycobacterium nebraskense

Class: Amino-acid biosynthesis. Proteins placed by automatic annotation (unreviewed entries).

Sub-pathway: glycine from L-serine
Step 1 of 1: glycine hydroxymethyltransferase (EC 2.1.2.1). Genes: glyA (AWC17_24715, A0A0F5N9A5)
  (6R)-5,10-methylene-5,6,7,8-tetrahydrofolate + glycine + H2O = (6S)-5,6,7,8-tetrahydrofolate + L-serine [RHEA:15481]
